MapMan bin: Chromatin organisation > post-translational histone modification > PRC1 bifunctional histone ubiquitination and methylation reader complex > core components > LHP1-regulatory component ELP1
Species: Oryza alta
Database: MapMan bin assignment (PLAZA 5.0)
Identifier: 12.3.6.1.5
Parent bin: Chromatin organisation > post-translational histone modification > PRC1 bifunctional histone ubiquitination and methylation reader complex > core components

Genes assigned to this bin (2):
- GWHGAZTO050168
- GWHGAZTO096707
